Carbohydrate-active enzymes of one genome, by CAZy family (JGI protein ids).
Glycoside Hydrolases (GH) in 181 proteins; GlycosylTransferases (GT) in 95 proteins; Polysaccharide Lyases (PL) in 10 proteins; Carbohydrate Esterases (CE) in 18 proteins; Auxiliary Activitys (AA) in 39 proteins; Carbohydrate-Binding Modules (CBM) in 41 proteins

GH1
  324993
GH2
  265968
  238591
  330308
  299324
  329291
GH3
  275256
  49759
  246859
  244525
  287406
  84329
  324688
  154489
  238677
  321064
  248393
  303009
GH5
  281926
  271586
  320093
  270945
  303759
  267876
  243723
  243850
  241942
  327227
  263029
GH5+CBM1
  315371
  307914
GH6
  279472
GH7
  239233
  336317
GH7+CBM1
  278854
GH10
  321578
GH10+CBM1
  299408
GH11
  244222
  278889
GH12
  309215
  290438
GH13
  310113
  312003
  287178
GH13+GH133
  251508
GH13+GT5
  273799
GH15
  329909
GH15+CBM20
  285671
GH16
  210076
  305440
  276497
  329372
  315214
  241808
  284980
  294380
  270276
  235712
GH17
  314763
  264975
  324789
  248176
  313534
GH18
  345184
  235425
  296342
  284129
  265391
  286524
  282623
  324321
GH18+CBM18+GH18
  246022
GH20
  134646
GH20+CE16
  268214
GH25
  274472
  309406
GH27
  308575
GH28
  337517
  286213
GH31
  327921
  239895
  315221
  267548
  328085
GH32
  318145
GH35
  324023
GH36
  329047
  237527
GH37
  302341
GH38
  246193
GH43
  277901
  325569
  295523
  295036
  243422
  55079
  298112
  279168
  286941
GH43+CBM6
  244026
GH43+CBM91
  330138
  304058
GH43+CBMnc
  312741
GH47
  293486
  298425
  310742
  332608
  249423
  264360
  231124
GH51
  248650
  264070
  313095
GH53
  304415
GH55
  294121
  323711
GH62
  285365
GH63
  249649
GH65
  313774
GH65+CBMnc
  292143
GH71
  264398
  298313
  279833
  311438
  287593
GH71+CBM24+CBM24
  260013
GH72
  323621
  324324
  296785
GH72+CBM43
  295238
  305363
GH75
  291331
  213779
GH76
  281267
  266952
  293521
  333877
  289564
  46963
  301893
  329830
  293355
GH78
  304514
GH79
  311547
GH81
  253357
GH92
  310127
  234662
  274642
  229067
  329927
GH93
  282134
GH105
  289485
  244751
GH114
  262014
  337159
GH115
  313002
GH125
  127199
GH128
  319648
GH131
  302190
GH132
  27406
  235572
GH134
  326474
  232790
GH135
  314100
  20394
GH146
  307448
GH154
  304410
GH171
  322482
GHnc
  257452
  288428
  292782
GT1
  289547
  287908
  231602
  275115
  273739
  252827
  231356
  289795
GT2
  230110
  244695
  241405
  322102
  285329
  248177
  242992
  248943
  232850
  322703
  266268
  321188
  228317
  316637
GT3
  237606
GT4
  229995
  327562
  263670
  277920
  310764
GT8
  258738
  290879
  324624
GT15
  319058
  237819
  270369
GT20
  320108
  313050
  186067
  313857
  342617
  321896
GT21
  295477
GT22
  324884
  263334
  132944
  232898
GT24
  265242
GT31
  287877
  239224
  240732
GT32
  316829
  293631
  305956
  310128
  275888
  281051
  117119
GT33
  242784
GT34
  302134
  305904
GT35
  228434
GT39
  230830
  300614
  239399
GT41
  235622
GT48
  94610
GT50
  275748
GT57
  323145
  260989
GT58
  269975
GT59
  258012
GT62
  320783
  295953
  310528
GT66
  287529
GT69
  266652
GT71
  284879
  253969
  309514
  288724
  301916
GT76
  305868
GT90
  232607
  234316
GT90+GT8
  310882
GTnc
  214147
  257597
  271585
  343981
  242876
  229709
  233190
  258616
  137697
PL1
  294473
  280719
  234969
  296453
  234880
PL3
  267814
  317987
PL4
  266327
PL9
  284902
PL20
  16421
CE1
  322566
  307922
CE4
  297561
  288376
CE5
  324625
  278701
  303454
CE9
  287454
CE12
  321587
CE16
  271850
CEnc
  309943
  285590
  317447
  282612
  235063
AA1
  265036
  230569
  308712
  329953
  278659
  301744
AA2
  325537
  293563
AA3
  279498
  269353
  240262
  304052
  342448
  294406
  284794
  84423
  233720
  294175
  274505
  262031
  321382
  320035
AA4
  266369
  233360
AA5
  240340
AA6
  289650
AA7
  267858
  99581
AA9
  329082
  243994
  306885
  315841
AA9+CBM1
  315618
AA11
  332918
  297706
AA13
  315717
AA16
  314679
CBM1+GH6
  320588
CBM14
  303501
CBM18+CBM18+GH18
  300280
  315011
CBM18+CE4
  271446
CBM18+GH16
  265152
CBM18+GH18
  211822
CBM21
  284304
CBM32+AA5
  317059
  240321
CBM48
  11566
  316811
CBM48+GH13
  247525
CBM50
  326936
CBM50+CBM18+GH18
  298506
  321807
  274525
CBM50+CBM50
  307774
  277918
  324322
CBM50+CBM50+CBM50
  243248
  315012
CBM87+CE18
  314102

Name of this entry: Aspergillus campestris IBT 28561 v1 (Aspcam1).